Lysine degradation - Serratia grimesii
KEGG pathway sgri00310
Organism: Serratia grimesii (Prokaryotes > Bacteria > Enterobacteria > Serratia)
Projected from a reference pathway through KEGG orthologs, so not all of it need apply to this organism.
Only part of this genome's gene assignments is listed here.
Class: Metabolism > Amino acid metabolism

## Lysine degradation, bacteria, L-lysine => succinate (module M00956, partly present)
1. L-Lysine => Cadaverine. L-Lysine <=> Cadaverine + CO2 (R00462, EC 4.1.1.18). Catalysed by lysine decarboxylase: cadA (SGBXF1_03876), ldcC (SGBXF1_03883).
2. Cadaverine => 5-Aminopentanal. Reaction R12214.
3. 5-Aminopentanal => 5-Aminopentanoate. 5-Aminopentanal + NAD+ + H2O <=> 5-Aminopentanoate + NADH + H+ (R12215, EC 1.2.1.19). Catalysed by aminobutyraldehyde dehydrogenase: prr_1 (SGBXF1_03707), prr_2 (SGBXF1_03712).
4. 5-Aminopentanoate <=> 5-Oxopentanoate. Reaction R02274.
5. 5-Oxopentanoate <=> Glutarate. 5-Oxopentanoate + NAD+ + H2O <=> Glutarate + NADH + H+ (R02401, EC 1.2.1.20). Catalysed by succinate-semialdehyde dehydrogenase / glutarate-semialdehyde dehydrogenase: araE (SGBXF1_02567), davD (SGBXF1_03113), gabD (SGBXF1_04254).
6. Glutarate + 2-Oxoglutarate => (S)-2-Hydroxyglutarate + Succinate. Reaction R12216.
7. (S)-2-Hydroxyglutarate => 2-Oxoglutarate. (S)-2-Hydroxyglutarate + Quinone <=> 2-Oxoglutarate + Hydroquinone (R12217, EC 1.1.5.13). Catalysed by (S)-2-hydroxyglutarate dehydrogenase: lhgO (SGBXF1_01987).

## Further reactions
* Crotonoyl-CoA => (S)-3-Hydroxybutanoyl-CoA. (S)-3-Hydroxybutanoyl-CoA <=> Crotonoyl-CoA + H2O (R03026, EC 4.2.1.17). Catalysed by enoyl-CoA hydratase: paaF_1 (SGBXF1_03095); 3-hydroxyacyl-CoA dehydrogenase / enoyl-CoA hydratase / 3-hydroxybutyryl-CoA epimerase: fadJ (SGBXF1_03441); 3-hydroxyacyl-CoA dehydrogenase / enoyl-CoA hydratase / 3-hydroxybutyryl-CoA epimerase / enoyl-CoA isomerase: fadB (SGBXF1_00279).
* (S)-3-Hydroxybutanoyl-CoA <=> Acetoacetyl-CoA. (S)-3-Hydroxybutanoyl-CoA + NAD+ <=> Acetoacetyl-CoA + NADH + H+ (R01975, EC 1.1.1.35). Catalysed by 3-hydroxyacyl-CoA dehydrogenase / enoyl-CoA hydratase / 3-hydroxybutyryl-CoA epimerase: fadJ; 3-hydroxyacyl-CoA dehydrogenase / enoyl-CoA hydratase / 3-hydroxybutyryl-CoA epimerase / enoyl-CoA isomerase: fadB.
* Delta1-Piperideine-2-carboxylate => L-Pipecolate. L-Pipecolate + NADP+ <=> Delta1-Piperideine-2-carboxylate + NADPH + H+ (R02203, EC 1.5.1.21). Catalysed by delta1-piperideine-2-carboxylate reductase: comC (SGBXF1_01840).
* [Dihydrolipoyllysine-residue succinyltransferase] S-glutaryldihydrolipoyllysine => Glutaryl-CoA. Glutaryl-CoA + Enzyme N6-(dihydrolipoyl)lysine <=> CoA + [Dihydrolipoyllysine-residue succinyltransferase] S-glutaryldihydrolipoyllysine (R02571, EC 2.3.1.61). Catalysed by 2-oxoglutarate dehydrogenase E2 component (dihydrolipoamide succinyltransferase): sucB (SGBXF1_01201).
* Enzyme N6-(dihydrolipoyl)lysine => Enzyme N6-(lipoyl)lysine. Enzyme N6-(dihydrolipoyl)lysine + NAD+ <=> Enzyme N6-(lipoyl)lysine + NADH + H+ (R07618, EC 1.8.1.4). Catalysed by dihydrolipoyl dehydrogenase: lpdA (SGBXF1_04107), lpd (SGBXF1_04683).
